MapMan bin: RNA processing > organelle machinery > RNA modification > tRNA modification > MnmA pathway > tRNA thiouridylase
Species: Coffea canephora
Database: MapMan bin assignment (PLAZA 5.0)
Identifier: 16.11.3.1.1.1
Parent bin: RNA processing > organelle machinery > RNA modification > tRNA modification > MnmA pathway

Genes assigned to this bin (1):
- Cc09_g04150
